Pentose phosphate pathway in Phytophthora palmivora

Class: Carbohydrate degradation. Proteins placed by automatic annotation (unreviewed entries).

Sub-pathway: D-ribose 5-phosphate from D-ribulose 5-phosphate (non-oxidative stage)
Step 1 of 1: ribose-5-phosphate isomerase (EC 5.3.1.6). Genes: PHPALM_17710 (A0A2P4XLL2), PHPALM_6529 (A0A2P4YEM0)
  aldehydo-D-ribose 5-phosphate = D-ribulose 5-phosphate [RHEA:14657]

Sub-pathway: D-glyceraldehyde 3-phosphate and beta-D-fructose 6-phosphate from D-ribose 5-phosphate and D-xylulose 5-phosphate (non-oxidative stage)
Step 2 of 3: transaldolase (EC 2.2.1.2). Genes: PHPALM_31701 (A0A2P4X1X5)
  D-sedoheptulose 7-phosphate + D-glyceraldehyde 3-phosphate = D-erythrose 4-phosphate + beta-D-fructose 6-phosphate [RHEA:17053]

Sub-pathway: D-ribulose 5-phosphate from D-glucose 6-phosphate (oxidative stage)
Step 1 of 3: glucose-6-phosphate dehydrogenase (NADP(+)) (EC 1.1.1.49); glucose-6-phosphate dehydrogenase [NAD(P)(+)] (EC 1.1.1.363). Genes: PHPALM_14454 (A0A2P4XUN3)
  D-glucose 6-phosphate + NADP(+) = 6-phospho-D-glucono-1,5-lactone + NADPH + H(+) [RHEA:15841]
Step 2 of 3: 6-phosphogluconolactonase (EC 3.1.1.31). Genes: PHPALM_31617 (A0A2P4X244)
  6-phospho-D-glucono-1,5-lactone + H2O = 6-phospho-D-gluconate + H(+) [RHEA:12556]

Not placed at a step:
Other members. Genes: PHPALM_4132 (A0A2P4YKL3)
